Ligand-dependent caspase activation

Organism: Bos taurus
Source: Reactome R-BTA-140534; GO: positive regulation of endopeptidase activity (GO:0010950)

Inferred computationally, by protein orthology, from the curated human pathway; names of forms and residue numbers follow that pathway's proteins.

Parent pathway: Caspase activation via extrinsic apoptotic signalling pathway
Child pathways:
- Dimerization of procaspase-8
- Regulation by c-FLIP

Evidence (PubMed): 14644197, 20308068, 12620240, 12620239, 19851329

Steps:

Step 1: Caspase-8 processing within TLR4 complex
Inputs: activated TLR4:TRIF:RIP1:FADD:pro-caspase-8 [endosome membrane]
Outputs: active caspase-8 [cytosol] + activated TLR4:TRIF:RIP1:FADD [endosome membrane]
Catalyst: activated TLR4:TRIF:RIP1:FADD:pro-caspase-8 [endosome membrane], cysteine-type endopeptidase activity (active unit: CASP8(1-479)) (EC 3.4.22.-)
Where:
  activated TLR4:TRIF:RIP1:FADD:pro-caspase-8 = complex of TICAM1:TRAM:TLR4:LY96:LPS:CD14, 2 FADD, 2 RIPK1, 2 CASP8(1-479)
  TICAM1:TRAM:TLR4:LY96:LPS:CD14 = complex of TRAM:TLR4:LY96:LPS:CD14, 2 Ghost homologue of TICAM1
  TRAM:TLR4:LY96:LPS:CD14 = complex of 2 phospho-TICAM2, TLR4:LY96:LPS:CD14
  phospho-TICAM2: with N-myristoylglycine at 2, O-phospho-L-serine at 16
  TLR4:LY96:LPS:CD14 = complex of 2 TLR4:LY96, 2 LPS, 2 GPIN-CD14(20-345)
  TLR4:LY96 = complex of LY96, TLR4
  LPS = lipopolysaccharide
  GPIN-CD14(20-345): with N-asparaginyl-glycosylphosphatidylinositolethanolamine at 345
  active caspase-8 = complex of 2 Caspase-8 dimer
  Caspase-8 dimer = complex of CASP8(217-374), CASP8(385-479)
  activated TLR4:TRIF:RIP1:FADD = complex of TICAM1:TRAM:TLR4:LY96:LPS:CD14, 2 FADD, 2 RIPK1
Evidence (PubMed): 20308068, 19278658, 12620240, 12181749, 15814722, 21737330
Follows, from another pathway: TLR4-induced ripoptosome assembly (in TRIF-mediated programmed cell death)
Leads on, in another pathway, to: CASP8 cleaves N4BP1 at D424, D490 (in Regulation of NF-kappa B signaling); Caspase mediated cleavage of vimentin at IDVD (259) (in Caspase-mediated cleavage of cytoskeletal proteins); Translocation of active caspase-8 to the mitochondrial membrane (in Apoptotic execution phase); Caspase-mediated cleavage of plectin-1 (in Caspase-mediated cleavage of cytoskeletal proteins)

Members (sub-pathways included) (12): CASP8, CD14, E1BE56, FADD, FAS, FASLG, LY96, RIPK1, TICAM2, TLR4, TRADD, TRAF2